One subsystem of Photobacterium_phosphoreum_MAG_01__testmultiplegenomes_RAST_fbamodel_SEED_model (TheMEMOLab/SalmonMicrobialGenomeAtlas_SMGA), a genome-scale metabolic model of Photobacterium phosphoreum: 9 reactions and 4 genes.
The model file names no subsystems; reactions are grouped by the subsystem or pathway that their identifiers have in BiGG, VMH, KEGG or MetaCyc, so a group may be only a fragment of its pathway.

1. acetyl CoA L serine O acetyltransferase, EC 2.3.1.30
   Acetyl-CoA + L-Serine → CoA + O-Acetyl-L-serine  (cytosol_0)
   Genes: Photobacterium_phosphoreum_MAG_01__testmultiplegenomes.RAST.CDS.170

2. Methylthioadenosine methylthioribohydrolase, EC 3.2.2.16, 3.2.2.9
   H2O + 5-Methylthioadenosine ⇌ Adenine + 5-Methylthio-D-ribose  (cytosol_0)
   Genes: Photobacterium_phosphoreum_MAG_01__testmultiplegenomes.RAST.CDS.1221 and Photobacterium_phosphoreum_MAG_01__testmultiplegenomes.RAST.CDS.1221

3. S-Adenosyl-L-homocysteine homocysteinylribohydrolase, EC 3.2.2.9
   H2O + S-Adenosyl-homocysteine ⇌ Adenine + S-Ribosylhomocysteine  (cytosol_0)
   Genes: Photobacterium_phosphoreum_MAG_01__testmultiplegenomes.RAST.CDS.1221

4. O4 succinyl L homoserine hydrogen sulfide S 3 amino 3 carboxypropyltransferase, EC 2.5.1.-, 2.5.1.48
   H2S + O-Succinyl-L-homoserine → Succinate + Homocysteine  (cytosol_0)
   Genes: Photobacterium_phosphoreum_MAG_01__testmultiplegenomes.RAST.CDS.194

5. O Succinyl L homoserine succinate lyase adding cysteine, EC 2.5.1.48, 4.2.99.9
   L-Cysteine + O-Succinyl-L-homoserine ⇌ Succinate + H+ + (2R)-2-azaniumyl-4-{[(2R)-2-azaniumyl-2-carboxylatoethyl]sulfanyl}butanoate  (cytosol_0)
   Genes: Photobacterium_phosphoreum_MAG_01__testmultiplegenomes.RAST.CDS.194

6. RXN-721
   L-Cysteine + O-Acetyl-L-homoserine ⇌ Acetate + H+ + (2R)-2-azaniumyl-4-{[(2R)-2-azaniumyl-2-carboxylatoethyl]sulfanyl}butanoate  (cytosol_0)
   Genes: Photobacterium_phosphoreum_MAG_01__testmultiplegenomes.RAST.CDS.194

7. O-Acetyl-L-homoserine succinate-lyase (adding cysteine), EC 2.5.1.48
   L-Cysteine + O-Acetyl-L-homoserine ⇌ Acetate + H+ + Cystathionine  (cytosol_0)
   Genes: Photobacterium_phosphoreum_MAG_01__testmultiplegenomes.RAST.CDS.194

8. ATP L methionine S adenosyltransferase, EC 2.5.1.6
   H2O + ATP + L-Methionine → Phosphate + PPi + S-Adenosyl-L-methionine + H+  (cytosol_0)
   Genes: Photobacterium_phosphoreum_MAG_01__testmultiplegenomes.RAST.CDS.776

9. O Succinyl L homoserine succinate lyase deaminating 2 oxobutanoate forming, EC 2.5.1.48, 4.3.1.-
   H2O + O-Succinyl-L-homoserine → NH3 + Succinate + H+ + 2-Oxobutyrate  (cytosol_0)
   Genes: Photobacterium_phosphoreum_MAG_01__testmultiplegenomes.RAST.CDS.194

Genes: Photobacterium_phosphoreum_MAG_01__testmultiplegenomes.RAST.CDS.170, Photobacterium_phosphoreum_MAG_01__testmultiplegenomes.RAST.CDS.1221, Photobacterium_phosphoreum_MAG_01__testmultiplegenomes.RAST.CDS.194, Photobacterium_phosphoreum_MAG_01__testmultiplegenomes.RAST.CDS.776

Subsystem: Cysteine and methionine metabolism